Reactions with no subsystem in Lachancea fermentati (part 6 of 17)
Subsystem of ecModel (Yeast-Species-GEMs, ec_Lachancea_fermentati_GEM), a genome-scale metabolic model of Lachancea fermentati. It holds 3357 reactions and 623 genes.

reaction | equation | compartment | EC | gene rule | PMID
r_3587: diphosphate transport, cytoplasm-lipid particle | diphosphate [cytoplasm] -> diphosphate [lipid particle] | several | - | - | -
r_3596: H2O transport, cytoplasm-lipid particle | H2O [cytoplasm] -> H2O [lipid particle] | several | - | - | -
r_3601: ATP transport, cytoplasm-cell envelope | ATP [cytoplasm] -> ATP [cell envelope] | several | - | - | -
r_3602: ADP transport, cytoplasm-cell envelope | ADP [cytoplasm] -> ADP [cell envelope] | several | - | - | -
r_3603: H+ transport, cytoplasm-cell envelope | H+ [cytoplasm] -> H+ [cell envelope] | several | - | - | -
r_3604: H2O transport, cytoplasm-cell envelope | H2O [cytoplasm] -> H2O [cell envelope] | several | - | AQY1 | -
r_3605: phosphate transport, cytoplasm-cell envelope | phosphate [cytoplasm] -> phosphate [cell envelope] | several | - | PHO87 or PHO90 or PHO84 | -
r_3648: H2O transport, cytoplasm-vacuolar membrane | H2O [cytoplasm] -> H2O [vacuolar membrane] | several | - | - | -
r_3649: phosphate transport, cytoplasm-vacuolar membrane | phosphate [cytoplasm] -> phosphate [vacuolar membrane] | several | - | PHO91 | -
r_3650: H+ transport, cytoplasm-vacuolar membrane | H+ [cytoplasm] -> H+ [vacuolar membrane] | several | - | - | -
r_3651: ATP transport, cytoplasm-vacuolar membrane | ATP [cytoplasm] -> ATP [vacuolar membrane] | several | - | - | -
r_3652: ADP transport, cytoplasm-vacuolar membrane | ADP [cytoplasm] -> ADP [vacuolar membrane] | several | - | - | -
r_3653: carbon dioxide transport, cytoplasm-vacuolar membrane | CO2 [cytoplasm] -> CO2 [vacuolar membrane] | several | - | - | -
r_3662: H2O transport, cytoplasm-Golgi membrane | H2O [cytoplasm] -> H2O [Golgi membrane] | several | - | - | -
r_3663: phosphate transport, cytoplasm-Golgi membrane | phosphate [cytoplasm] -> phosphate [Golgi membrane] | several | - | - | -
r_3664: H+ transport, cytoplasm-Golgi membrane | H+ [cytoplasm] -> H+ [Golgi membrane] | several | - | - | -
r_3665: carbon dioxide transport, cytoplasm-Golgi membrane | CO2 [cytoplasm] -> CO2 [Golgi membrane] | several | - | - | -
r_3666: ATP transport, cytoplasm-Golgi membrane | ATP [cytoplasm] -> ATP [Golgi membrane] | several | - | - | -
r_3667: ADP transport, cytoplasm-Golgi membrane | ADP [cytoplasm] -> ADP [Golgi membrane] | several | - | - | -
r_3668: H2O transport, cytoplasm-mitochondrial membrane | H2O [cytoplasm] -> H2O [mitochondrial membrane] | several | - | - | -
r_3669: carbon dioxide transport, cytoplasm-mitochondrial membrane | CO2 [cytoplasm] -> CO2 [mitochondrial membrane] | several | - | - | -
r_3680: coenzyme A transport, mitochondrial membrane-cytoplasm | CoA [mitochondrial membrane] -> CoA [cytoplasm] | several | - | LEU5 | -
r_3940: phosphate transport, ER-ER membrane | phosphate [endoplasmic reticulum] -> phosphate [endoplasmic reticulum membrane] | several | - | - | -
r_3957: H+ transport, mitochondrion-mitochondrial membrane | H+ [mitochondrion] -> H+ [mitochondrial membrane] | several | - | - | -
r_3959: CMP transport, mitochondrion-mitochondrial membrane | CMP [mitochondrion] -> CMP [mitochondrial membrane] | several | - | RIM2 | -
r_3961: phosphate transport, mitochondrion-mitochondrial membrane | phosphate [mitochondrion] -> phosphate [mitochondrial membrane] | several | - | PIC2 or MIR1 | -
r_3962: diphosphate transport, mitochondrion-mitochondrial membrane | diphosphate [mitochondrion] -> diphosphate [mitochondrial membrane] | several | - | - | -
r_4046: non-growth associated maintenance reaction | ATP + H2O -> ADP + H+ + phosphate | cytoplasm | - | - | -
r_4076: phytosphingosine [endoplasmic reticulum] SLIME rxn | phytosphingosine [endoplasmic reticulum] -> 0.317513 long-chain base backbone [endoplasmic reticulum] + 0.284483 C18:0 chain [cytoplasm] | several | - | - | -
r_4055: long-chain base transport | long-chain base backbone [endoplasmic reticulum] -> long-chain base backbone [cytoplasm] | several | - | - | -
r_4077: phytosphingosine 1-phosphate [endoplasmic reticulum] SLIME rxn | phytosphingosine 1-phosphate [endoplasmic reticulum] -> 0.397493 long-chain base phosphate backbone [endoplasmic reticulum] + 0.284483 C18:0 chain [cytoplasm] | several | - | - | -
r_4056: long-chain base phosphate transport | long-chain base phosphate backbone [endoplasmic reticulum] -> long-chain base phosphate backbone [cytoplasm] | several | - | - | -
r_4078: sphinganine [endoplasmic reticulum] SLIME rxn | sphinganine [endoplasmic reticulum] -> 0.302521 long-chain base backbone [endoplasmic reticulum] + 0.284483 C18:0 chain [cytoplasm] | several | - | - | -
r_4079: sphinganine 1-phosphate [endoplasmic reticulum] SLIME rxn | sphinganine 1-phosphate [endoplasmic reticulum] -> 0.380485 long-chain base phosphate backbone [endoplasmic reticulum] + 0.284483 C18:0 chain [cytoplasm] | several | - | - | -
r_4098: phosphatidylglycerol (1-16:0, 2-16:1) [mitochondrial membrane] SLIME rxn | phosphatidylglycerol (1-16:0, 2-16:1) [mitochondrial membrane] -> 0.720965 phosphatidylglycerol backbone [mitochondrial membrane] + 0.256429 C16:0 chain [cytoplasm] + 0.254413 C16:1 chain [cytoplasm] | several | - | - | -
r_4060: phosphatidylglycerol transport | phosphatidylglycerol backbone [mitochondrial membrane] -> phosphatidylglycerol backbone [cytoplasm] | several | - | - | -
r_4099: phosphatidylglycerol (1-16:1, 2-16:1) [mitochondrial membrane] SLIME rxn | phosphatidylglycerol (1-16:1, 2-16:1) [mitochondrial membrane] -> 0.71895 phosphatidylglycerol backbone [mitochondrial membrane] + 0.508826 C16:1 chain [cytoplasm] | several | - | - | -
r_4100: phosphatidylglycerol (1-18:0, 2-16:1) [mitochondrial membrane] SLIME rxn | phosphatidylglycerol (1-18:0, 2-16:1) [mitochondrial membrane] -> 0.749019 phosphatidylglycerol backbone [mitochondrial membrane] + 0.254413 C16:1 chain [cytoplasm] + 0.284483 C18:0 chain [cytoplasm] | several | - | - | -
r_4101: phosphatidylglycerol (1-18:1, 2-16:1) [mitochondrial membrane] SLIME rxn | phosphatidylglycerol (1-18:1, 2-16:1) [mitochondrial membrane] -> 0.747003 phosphatidylglycerol backbone [mitochondrial membrane] + 0.254413 C16:1 chain [cytoplasm] + 0.282467 C18:1 chain [cytoplasm] | several | - | - | -
r_4102: phosphatidylglycerol (1-16:0, 2-18:1) [mitochondrial membrane] SLIME rxn | phosphatidylglycerol (1-16:0, 2-18:1) [mitochondrial membrane] -> 0.749019 phosphatidylglycerol backbone [mitochondrial membrane] + 0.256429 C16:0 chain [cytoplasm] + 0.282467 C18:1 chain [cytoplasm] | several | - | - | -
r_4103: phosphatidylglycerol (1-16:1, 2-18:1) [mitochondrial membrane] SLIME rxn | phosphatidylglycerol (1-16:1, 2-18:1) [mitochondrial membrane] -> 0.747003 phosphatidylglycerol backbone [mitochondrial membrane] + 0.254413 C16:1 chain [cytoplasm] + 0.282467 C18:1 chain [cytoplasm] | several | - | - | -
r_4104: cardiolipin (1-16:0, 2-16:1, 3-16:0, 4-16:1) [mitochondrial membrane] SLIME rxn | cardiolipin (1-16:0, 2-16:1, 3-16:0, 4-16:1) [mitochondrial membrane] -> 1.35185 cardiolipin backbone [mitochondrial membrane] + 0.512858 C16:0 chain [cytoplasm] + 0.508826 C16:1 chain [cytoplasm] | several | - | - | -
r_4061: cardiolipin transport | cardiolipin backbone [mitochondrial membrane] -> cardiolipin backbone [cytoplasm] | several | - | - | -
r_4105: cardiolipin (1-16:0, 2-16:1, 3-16:1, 4-16:1) [mitochondrial membrane] SLIME rxn | cardiolipin (1-16:0, 2-16:1, 3-16:1, 4-16:1) [mitochondrial membrane] -> 1.34782 cardiolipin backbone [mitochondrial membrane] + 0.256429 C16:0 chain [cytoplasm] + 0.763239 C16:1 chain [cytoplasm] | several | - | - | -
r_4106: cardiolipin (1-16:0, 2-16:1, 3-18:0, 4-16:1) [mitochondrial membrane] SLIME rxn | cardiolipin (1-16:0, 2-16:1, 3-18:0, 4-16:1) [mitochondrial membrane] -> 1.37991 cardiolipin backbone [mitochondrial membrane] + 0.256429 C16:0 chain [cytoplasm] + 0.508826 C16:1 chain [cytoplasm] + 0.284483 C18:0 chain [cytoplasm] | several | - | - | -
r_4107: cardiolipin (1-16:0, 2-16:1, 3-18:1, 4-16:1) [mitochondrial membrane] SLIME rxn | cardiolipin (1-16:0, 2-16:1, 3-18:1, 4-16:1) [mitochondrial membrane] -> 1.37587 cardiolipin backbone [mitochondrial membrane] + 0.256429 C16:0 chain [cytoplasm] + 0.508826 C16:1 chain [cytoplasm] + 0.282467 C18:1 chain [cytoplasm] | several | - | - | -
r_4108: cardiolipin (1-16:0, 2-16:1, 3-16:0, 4-18:1) [mitochondrial membrane] SLIME rxn | cardiolipin (1-16:0, 2-16:1, 3-16:0, 4-18:1) [mitochondrial membrane] -> 1.37991 cardiolipin backbone [mitochondrial membrane] + 0.512858 C16:0 chain [cytoplasm] + 0.254413 C16:1 chain [cytoplasm] + 0.282467 C18:1 chain [cytoplasm] | several | - | - | -
r_4109: cardiolipin (1-16:0, 2-16:1, 3-16:1, 4-18:1) [mitochondrial membrane] SLIME rxn | cardiolipin (1-16:0, 2-16:1, 3-16:1, 4-18:1) [mitochondrial membrane] -> 1.37587 cardiolipin backbone [mitochondrial membrane] + 0.256429 C16:0 chain [cytoplasm] + 0.508826 C16:1 chain [cytoplasm] + 0.282467 C18:1 chain [cytoplasm] | several | - | - | -
r_4110: cardiolipin (1-16:1, 2-16:1, 3-16:0, 4-16:1) [mitochondrial membrane] SLIME rxn | cardiolipin (1-16:1, 2-16:1, 3-16:0, 4-16:1) [mitochondrial membrane] -> 1.34984 cardiolipin backbone [mitochondrial membrane] + 0.256429 C16:0 chain [cytoplasm] + 0.763239 C16:1 chain [cytoplasm] | several | - | - | -
r_4111: cardiolipin (1-16:1, 2-16:1, 3-16:1, 4-16:1) [mitochondrial membrane] SLIME rxn | cardiolipin (1-16:1, 2-16:1, 3-16:1, 4-16:1) [mitochondrial membrane] -> 1.3458 cardiolipin backbone [mitochondrial membrane] + 1.01765 C16:1 chain [cytoplasm] | several | - | - | -
r_4112: cardiolipin (1-16:1, 2-16:1, 3-18:0, 4-16:1) [mitochondrial membrane] SLIME rxn | cardiolipin (1-16:1, 2-16:1, 3-18:0, 4-16:1) [mitochondrial membrane] -> 1.37789 cardiolipin backbone [mitochondrial membrane] + 0.763239 C16:1 chain [cytoplasm] + 0.284483 C18:0 chain [cytoplasm] | several | - | - | -
r_4113: cardiolipin (1-16:1, 2-16:1, 3-18:1, 4-16:1) [mitochondrial membrane] SLIME rxn | cardiolipin (1-16:1, 2-16:1, 3-18:1, 4-16:1) [mitochondrial membrane] -> 1.37386 cardiolipin backbone [mitochondrial membrane] + 0.763239 C16:1 chain [cytoplasm] + 0.282467 C18:1 chain [cytoplasm] | several | - | - | -
r_4114: cardiolipin (1-16:1, 2-16:1, 3-16:0, 4-18:1) [mitochondrial membrane] SLIME rxn | cardiolipin (1-16:1, 2-16:1, 3-16:0, 4-18:1) [mitochondrial membrane] -> 1.37789 cardiolipin backbone [mitochondrial membrane] + 0.256429 C16:0 chain [cytoplasm] + 0.508826 C16:1 chain [cytoplasm] + 0.282467 C18:1 chain [cytoplasm] | several | - | - | -
r_4115: cardiolipin (1-16:1, 2-16:1, 3-16:1, 4-18:1) [mitochondrial membrane] SLIME rxn | cardiolipin (1-16:1, 2-16:1, 3-16:1, 4-18:1) [mitochondrial membrane] -> 1.37386 cardiolipin backbone [mitochondrial membrane] + 0.763239 C16:1 chain [cytoplasm] + 0.282467 C18:1 chain [cytoplasm] | several | - | - | -
r_4116: cardiolipin (1-18:0, 2-16:1, 3-16:0, 4-16:1) [mitochondrial membrane] SLIME rxn | cardiolipin (1-18:0, 2-16:1, 3-16:0, 4-16:1) [mitochondrial membrane] -> 1.37991 cardiolipin backbone [mitochondrial membrane] + 0.256429 C16:0 chain [cytoplasm] + 0.508826 C16:1 chain [cytoplasm] + 0.284483 C18:0 chain [cytoplasm] | several | - | - | -
r_4117: cardiolipin (1-18:0, 2-16:1, 3-16:1, 4-16:1) [mitochondrial membrane] SLIME rxn | cardiolipin (1-18:0, 2-16:1, 3-16:1, 4-16:1) [mitochondrial membrane] -> 1.37587 cardiolipin backbone [mitochondrial membrane] + 0.763239 C16:1 chain [cytoplasm] + 0.284483 C18:0 chain [cytoplasm] | several | - | - | -
r_4118: cardiolipin (1-18:0, 2-16:1, 3-18:0, 4-16:1) [mitochondrial membrane] SLIME rxn | cardiolipin (1-18:0, 2-16:1, 3-18:0, 4-16:1) [mitochondrial membrane] -> 1.40796 cardiolipin backbone [mitochondrial membrane] + 0.508826 C16:1 chain [cytoplasm] + 0.568965 C18:0 chain [cytoplasm] | several | - | - | -
r_4119: cardiolipin (1-18:0, 2-16:1, 3-18:1, 4-16:1) [mitochondrial membrane] SLIME rxn | cardiolipin (1-18:0, 2-16:1, 3-18:1, 4-16:1) [mitochondrial membrane] -> 1.40393 cardiolipin backbone [mitochondrial membrane] + 0.508826 C16:1 chain [cytoplasm] + 0.284483 C18:0 chain [cytoplasm] + 0.282467 C18:1 chain [cytoplasm] | several | - | - | -
r_4120: cardiolipin (1-18:0, 2-16:1, 3-16:0, 4-18:1) [mitochondrial membrane] SLIME rxn | cardiolipin (1-18:0, 2-16:1, 3-16:0, 4-18:1) [mitochondrial membrane] -> 1.40796 cardiolipin backbone [mitochondrial membrane] + 0.256429 C16:0 chain [cytoplasm] + 0.254413 C16:1 chain [cytoplasm] + 0.284483 C18:0 chain [cytoplasm] + 0.282467 C18:1 chain [cytoplasm] | several | - | - | -
r_4121: cardiolipin (1-18:0, 2-16:1, 3-16:1, 4-18:1) [mitochondrial membrane] SLIME rxn | cardiolipin (1-18:0, 2-16:1, 3-16:1, 4-18:1) [mitochondrial membrane] -> 1.40393 cardiolipin backbone [mitochondrial membrane] + 0.508826 C16:1 chain [cytoplasm] + 0.284483 C18:0 chain [cytoplasm] + 0.282467 C18:1 chain [cytoplasm] | several | - | - | -
r_4122: cardiolipin (1-18:1, 2-16:1, 3-16:0, 4-16:1) [mitochondrial membrane] SLIME rxn | cardiolipin (1-18:1, 2-16:1, 3-16:0, 4-16:1) [mitochondrial membrane] -> 1.37789 cardiolipin backbone [mitochondrial membrane] + 0.256429 C16:0 chain [cytoplasm] + 0.508826 C16:1 chain [cytoplasm] + 0.282467 C18:1 chain [cytoplasm] | several | - | - | -
r_4123: cardiolipin (1-18:1, 2-16:1, 3-16:1, 4-16:1) [mitochondrial membrane] SLIME rxn | cardiolipin (1-18:1, 2-16:1, 3-16:1, 4-16:1) [mitochondrial membrane] -> 1.37386 cardiolipin backbone [mitochondrial membrane] + 0.763239 C16:1 chain [cytoplasm] + 0.282467 C18:1 chain [cytoplasm] | several | - | - | -
r_4124: cardiolipin (1-18:1, 2-16:1, 3-18:0, 4-16:1) [mitochondrial membrane] SLIME rxn | cardiolipin (1-18:1, 2-16:1, 3-18:0, 4-16:1) [mitochondrial membrane] -> 1.40594 cardiolipin backbone [mitochondrial membrane] + 0.508826 C16:1 chain [cytoplasm] + 0.284483 C18:0 chain [cytoplasm] + 0.282467 C18:1 chain [cytoplasm] | several | - | - | -
r_4125: cardiolipin (1-18:1, 2-16:1, 3-18:1, 4-16:1) [mitochondrial membrane] SLIME rxn | cardiolipin (1-18:1, 2-16:1, 3-18:1, 4-16:1) [mitochondrial membrane] -> 1.40191 cardiolipin backbone [mitochondrial membrane] + 0.508826 C16:1 chain [cytoplasm] + 0.564934 C18:1 chain [cytoplasm] | several | - | - | -
r_4126: cardiolipin (1-18:1, 2-16:1, 3-16:0, 4-18:1) [mitochondrial membrane] SLIME rxn | cardiolipin (1-18:1, 2-16:1, 3-16:0, 4-18:1) [mitochondrial membrane] -> 1.40594 cardiolipin backbone [mitochondrial membrane] + 0.256429 C16:0 chain [cytoplasm] + 0.254413 C16:1 chain [cytoplasm] + 0.564934 C18:1 chain [cytoplasm] | several | - | - | -
r_4127: cardiolipin (1-18:1, 2-16:1, 3-16:1, 4-18:1) [mitochondrial membrane] SLIME rxn | cardiolipin (1-18:1, 2-16:1, 3-16:1, 4-18:1) [mitochondrial membrane] -> 1.40191 cardiolipin backbone [mitochondrial membrane] + 0.508826 C16:1 chain [cytoplasm] + 0.564934 C18:1 chain [cytoplasm] | several | - | - | -
r_4128: cardiolipin (1-16:0, 2-18:1, 3-16:0, 4-16:1) [mitochondrial membrane] SLIME rxn | cardiolipin (1-16:0, 2-18:1, 3-16:0, 4-16:1) [mitochondrial membrane] -> 1.37991 cardiolipin backbone [mitochondrial membrane] + 0.512858 C16:0 chain [cytoplasm] + 0.254413 C16:1 chain [cytoplasm] + 0.282467 C18:1 chain [cytoplasm] | several | - | - | -
r_4129: cardiolipin (1-16:0, 2-18:1, 3-16:1, 4-16:1) [mitochondrial membrane] SLIME rxn | cardiolipin (1-16:0, 2-18:1, 3-16:1, 4-16:1) [mitochondrial membrane] -> 1.37587 cardiolipin backbone [mitochondrial membrane] + 0.256429 C16:0 chain [cytoplasm] + 0.508826 C16:1 chain [cytoplasm] + 0.282467 C18:1 chain [cytoplasm] | several | - | - | -
r_4130: cardiolipin (1-16:0, 2-18:1, 3-18:0, 4-16:1) [mitochondrial membrane] SLIME rxn | cardiolipin (1-16:0, 2-18:1, 3-18:0, 4-16:1) [mitochondrial membrane] -> 1.40796 cardiolipin backbone [mitochondrial membrane] + 0.256429 C16:0 chain [cytoplasm] + 0.254413 C16:1 chain [cytoplasm] + 0.284483 C18:0 chain [cytoplasm] + 0.282467 C18:1 chain [cytoplasm] | several | - | - | -
r_4131: cardiolipin (1-16:0, 2-18:1, 3-18:1, 4-16:1) [mitochondrial membrane] SLIME rxn | cardiolipin (1-16:0, 2-18:1, 3-18:1, 4-16:1) [mitochondrial membrane] -> 1.40393 cardiolipin backbone [mitochondrial membrane] + 0.256429 C16:0 chain [cytoplasm] + 0.254413 C16:1 chain [cytoplasm] + 0.564934 C18:1 chain [cytoplasm] | several | - | - | -
r_4132: cardiolipin (1-16:0, 2-18:1, 3-16:0, 4-18:1) [mitochondrial membrane] SLIME rxn | cardiolipin (1-16:0, 2-18:1, 3-16:0, 4-18:1) [mitochondrial membrane] -> 1.40796 cardiolipin backbone [mitochondrial membrane] + 0.512858 C16:0 chain [cytoplasm] + 0.564934 C18:1 chain [cytoplasm] | several | - | - | -
r_4133: cardiolipin (1-16:0, 2-18:1, 3-16:1, 4-18:1) [mitochondrial membrane] SLIME rxn | cardiolipin (1-16:0, 2-18:1, 3-16:1, 4-18:1) [mitochondrial membrane] -> 1.40393 cardiolipin backbone [mitochondrial membrane] + 0.256429 C16:0 chain [cytoplasm] + 0.254413 C16:1 chain [cytoplasm] + 0.564934 C18:1 chain [cytoplasm] | several | - | - | -
r_4134: cardiolipin (1-16:1, 2-18:1, 3-16:0, 4-16:1) [mitochondrial membrane] SLIME rxn | cardiolipin (1-16:1, 2-18:1, 3-16:0, 4-16:1) [mitochondrial membrane] -> 1.37789 cardiolipin backbone [mitochondrial membrane] + 0.256429 C16:0 chain [cytoplasm] + 0.508826 C16:1 chain [cytoplasm] + 0.282467 C18:1 chain [cytoplasm] | several | - | - | -
r_4135: cardiolipin (1-16:1, 2-18:1, 3-16:1, 4-16:1) [mitochondrial membrane] SLIME rxn | cardiolipin (1-16:1, 2-18:1, 3-16:1, 4-16:1) [mitochondrial membrane] -> 1.37386 cardiolipin backbone [mitochondrial membrane] + 0.763239 C16:1 chain [cytoplasm] + 0.282467 C18:1 chain [cytoplasm] | several | - | - | -
r_4136: cardiolipin (1-16:1, 2-18:1, 3-18:0, 4-16:1) [mitochondrial membrane] SLIME rxn | cardiolipin (1-16:1, 2-18:1, 3-18:0, 4-16:1) [mitochondrial membrane] -> 1.40594 cardiolipin backbone [mitochondrial membrane] + 0.508826 C16:1 chain [cytoplasm] + 0.284483 C18:0 chain [cytoplasm] + 0.282467 C18:1 chain [cytoplasm] | several | - | - | -
r_4137: cardiolipin (1-16:1, 2-18:1, 3-18:1, 4-16:1) [mitochondrial membrane] SLIME rxn | cardiolipin (1-16:1, 2-18:1, 3-18:1, 4-16:1) [mitochondrial membrane] -> 1.40191 cardiolipin backbone [mitochondrial membrane] + 0.508826 C16:1 chain [cytoplasm] + 0.564934 C18:1 chain [cytoplasm] | several | - | - | -
r_4138: cardiolipin (1-16:1, 2-18:1, 3-16:0, 4-18:1) [mitochondrial membrane] SLIME rxn | cardiolipin (1-16:1, 2-18:1, 3-16:0, 4-18:1) [mitochondrial membrane] -> 1.40594 cardiolipin backbone [mitochondrial membrane] + 0.256429 C16:0 chain [cytoplasm] + 0.254413 C16:1 chain [cytoplasm] + 0.564934 C18:1 chain [cytoplasm] | several | - | - | -
r_4139: cardiolipin (1-16:1, 2-18:1, 3-16:1, 4-18:1) [mitochondrial membrane] SLIME rxn | cardiolipin (1-16:1, 2-18:1, 3-16:1, 4-18:1) [mitochondrial membrane] -> 1.40191 cardiolipin backbone [mitochondrial membrane] + 0.508826 C16:1 chain [cytoplasm] + 0.564934 C18:1 chain [cytoplasm] | several | - | - | -
r_4140: cardiolipin (1-18:1, 2-18:1, 3-16:0, 4-16:1) [mitochondrial membrane] SLIME rxn | cardiolipin (1-18:1, 2-18:1, 3-16:0, 4-16:1) [mitochondrial membrane] -> 1.40594 cardiolipin backbone [mitochondrial membrane] + 0.256429 C16:0 chain [cytoplasm] + 0.254413 C16:1 chain [cytoplasm] + 0.564934 C18:1 chain [cytoplasm] | several | - | - | -
r_4141: cardiolipin (1-18:1, 2-18:1, 3-16:1, 4-16:1) [mitochondrial membrane] SLIME rxn | cardiolipin (1-18:1, 2-18:1, 3-16:1, 4-16:1) [mitochondrial membrane] -> 1.40191 cardiolipin backbone [mitochondrial membrane] + 0.508826 C16:1 chain [cytoplasm] + 0.564934 C18:1 chain [cytoplasm] | several | - | - | -
r_4142: cardiolipin (1-18:1, 2-18:1, 3-18:0, 4-16:1) [mitochondrial membrane] SLIME rxn | cardiolipin (1-18:1, 2-18:1, 3-18:0, 4-16:1) [mitochondrial membrane] -> 1.434 cardiolipin backbone [mitochondrial membrane] + 0.254413 C16:1 chain [cytoplasm] + 0.284483 C18:0 chain [cytoplasm] + 0.564934 C18:1 chain [cytoplasm] | several | - | - | -
r_4143: cardiolipin (1-18:1, 2-18:1, 3-18:1, 4-16:1) [mitochondrial membrane] SLIME rxn | cardiolipin (1-18:1, 2-18:1, 3-18:1, 4-16:1) [mitochondrial membrane] -> 1.42997 cardiolipin backbone [mitochondrial membrane] + 0.254413 C16:1 chain [cytoplasm] + 0.8474 C18:1 chain [cytoplasm] | several | - | - | -
r_4144: cardiolipin (1-18:1, 2-18:1, 3-16:0, 4-18:1) [mitochondrial membrane] SLIME rxn | cardiolipin (1-18:1, 2-18:1, 3-16:0, 4-18:1) [mitochondrial membrane] -> 1.434 cardiolipin backbone [mitochondrial membrane] + 0.256429 C16:0 chain [cytoplasm] + 0.8474 C18:1 chain [cytoplasm] | several | - | - | -
r_4145: cardiolipin (1-18:1, 2-18:1, 3-16:1, 4-18:1) [mitochondrial membrane] SLIME rxn | cardiolipin (1-18:1, 2-18:1, 3-16:1, 4-18:1) [mitochondrial membrane] -> 1.42997 cardiolipin backbone [mitochondrial membrane] + 0.254413 C16:1 chain [cytoplasm] + 0.8474 C18:1 chain [cytoplasm] | several | - | - | -
r_4146: cardiolipin (1-16:0, 2-16:1, 3-18:1, 4-18:1) [mitochondrial membrane] SLIME rxn | cardiolipin (1-16:0, 2-16:1, 3-18:1, 4-18:1) [mitochondrial membrane] -> 1.40393 cardiolipin backbone [mitochondrial membrane] + 0.256429 C16:0 chain [cytoplasm] + 0.254413 C16:1 chain [cytoplasm] + 0.564934 C18:1 chain [cytoplasm] | several | - | - | -
r_4147: cardiolipin (1-16:1, 2-16:1, 3-18:1, 4-18:1) [mitochondrial membrane] SLIME rxn | cardiolipin (1-16:1, 2-16:1, 3-18:1, 4-18:1) [mitochondrial membrane] -> 1.40191 cardiolipin backbone [mitochondrial membrane] + 0.508826 C16:1 chain [cytoplasm] + 0.564934 C18:1 chain [cytoplasm] | several | - | - | -
r_4148: cardiolipin (1-18:0, 2-16:1, 3-18:1, 4-18:1) [mitochondrial membrane] SLIME rxn | cardiolipin (1-18:0, 2-16:1, 3-18:1, 4-18:1) [mitochondrial membrane] -> 1.43198 cardiolipin backbone [mitochondrial membrane] + 0.254413 C16:1 chain [cytoplasm] + 0.284483 C18:0 chain [cytoplasm] + 0.564934 C18:1 chain [cytoplasm] | several | - | - | -
r_4149: cardiolipin (1-18:1, 2-16:1, 3-18:1, 4-18:1) [mitochondrial membrane] SLIME rxn | cardiolipin (1-18:1, 2-16:1, 3-18:1, 4-18:1) [mitochondrial membrane] -> 1.42997 cardiolipin backbone [mitochondrial membrane] + 0.254413 C16:1 chain [cytoplasm] + 0.8474 C18:1 chain [cytoplasm] | several | - | - | -
r_4150: cardiolipin (1-16:0, 2-18:1, 3-18:1, 4-18:1) [mitochondrial membrane] SLIME rxn | cardiolipin (1-16:0, 2-18:1, 3-18:1, 4-18:1) [mitochondrial membrane] -> 1.43198 cardiolipin backbone [mitochondrial membrane] + 0.256429 C16:0 chain [cytoplasm] + 0.8474 C18:1 chain [cytoplasm] | several | - | - | -
r_4151: cardiolipin (1-16:1, 2-18:1, 3-18:1, 4-18:1) [mitochondrial membrane] SLIME rxn | cardiolipin (1-16:1, 2-18:1, 3-18:1, 4-18:1) [mitochondrial membrane] -> 1.42997 cardiolipin backbone [mitochondrial membrane] + 0.254413 C16:1 chain [cytoplasm] + 0.8474 C18:1 chain [cytoplasm] | several | - | - | -
r_4172: P-type cation-transporting ATPase (EC 3.6.3.3) (Cadmium resistance protein 2) (Cadmium-translocating P-type ATPase) (Cd(2+)-exporting ATPase) | ATP [cytoplasm] + H2O [cytoplasm] + cadmium(2+) [cytoplasm] -> ADP [cytoplasm] + H+ [cytoplasm] + phosphate [cytoplasm] + cadmium(2+) [extracellular] | several | 3.6.3.3 | PCA1 | -
r_4205: 5-oxo-L-proline amidohydrolase (ATP-hydrolysing) | ATP + 2 H2O + 5-oxo-L-proline -> ADP + H+ + L-glutamate + phosphate | cytoplasm | 3.5.2.9 | Lachancea_fermentati@Seq_2545 or OXP1 | -
r_4222: ATP:alpha-D-galactose 1-phosphotransferase | ATP + alpha-D-Galactose -> ADP + alpha-D-galactose 1-phosphate + H+ | cytoplasm | - | GAL3 | -
r_4224: Sodium transport ATPase 5 (EC 3.6.3.7) | ATP [cytoplasm] + H2O [cytoplasm] + sodium [cytoplasm] -> ADP [cytoplasm] + H+ [cytoplasm] + phosphate [cytoplasm] + sodium [extracellular] | several | 3.6.3.7 | ENA5 or ENA2 or ENA1 | -
r_4245: 2-O-(6-phospho-alpha-D-mannosyl)-D-glycerate 6-phosphomannohydrolase | H2O + 2-O-(6-phospho-alpha-D-mannosyl)-D-glycerate -> D-mannose 6-phosphate + D-Glycerate | vacuole | 3.2.1.24 | AMS1 | -
r_4620_REV: D-mannose 6-phosphate transport (reversible) | D-mannose 6-phosphate [vacuole] -> D-mannose 6-phosphate [cytoplasm] | several | - | - | -
r_4620: D-mannose 6-phosphate transport | D-mannose 6-phosphate [cytoplasm] -> D-mannose 6-phosphate [vacuole] | several | - | - | -
r_4456_REV: Mannose 6-phosphate transport via diffusion (extracellular to periplasm) (reversible) | D-mannose 6-phosphate [cytoplasm] -> D-mannose 6-phosphate [extracellular] | several | - | - | -
r_4456: Mannose 6-phosphate transport via diffusion (extracellular to periplasm) | D-mannose 6-phosphate [extracellular] -> D-mannose 6-phosphate [cytoplasm] | several | - | - | -
r_4246: Alpha-mannosidase (EC 3.2.1.24) (Alpha-D-mannoside mannohydrolase) | H2O + alpha-D-mannoside -> alpha-D-mannopyranose + non glycosylated sugar acceptor | vacuole | 3.2.1.24 | AMS1 | -
r_4256: Putative lipoate-protein ligase A (EC 6.3.1.20) (Altered inheritance rate of mitochondria protein 22) | ATP + H+ + (R)-Lipoate -> diphosphate + Lipoyl-AMP | cytoplasm | 6.3.1.20 | AIM22 | -
r_4258: [lipoyl-carrier protein]-L-lysine:lipoate ligase (AMP-forming) | ATP + (R)-Lipoate + Apoprotein -> AMP + diphosphate + Protein N6-(lipoyl)lysine | cytoplasm | 6.3.1.20 | AIM22 | -
r_4278: diphthine:ammonia ligase (AMP-forming) | ammonium + ATP + Peptide diphthine -> AMP + diphosphate + H+ + Peptide diphthamide | cytoplasm | 6.3.1.14 | DPH6 | -
r_4309: Putative esterase YMR210W (EC 3.1.1.-) | H2O + 1-oleoyl-sn-glycerol -> glycerol + H+ + oleate | cytoplasm | 3.1.1.- | MGL2 | -
r_1172: glycerol transport via channel | glycerol [cytoplasm] -> glycerol [extracellular] | several | - | AQY3 or FPS1 | -
r_1171: glycerol transport | glycerol [extracellular] + H+ [extracellular] -> glycerol [cytoplasm] + H+ [cytoplasm] | several | - | STL1 or GUP1 or GUP2 | -
r_3597_REV: glycerol transport, lipid particle-cytoplasm (reversible) | glycerol [cytoplasm] -> glycerol [lipid particle] | several | - | - | -
r_3597: glycerol transport, lipid particle-cytoplasm | glycerol [lipid particle] -> glycerol [cytoplasm] | several | - | - | -
r_3978: oleate [cytoplasm] SLIME rxn | oleate -> 0.281459 fatty acid backbone + 0.282467 C18:1 chain | cytoplasm | - | - | -
r_4063: lipid backbone pseudoreaction | 0.0069103 1-phosphatidyl-1D-myo-inositol backbone + 0.0265829 ergosterol + 0.0068058 ergosterol ester backbone + 0.0014801 fatty acid backbone + 0.0059508 phosphatidyl-L-serine backbone + 0.025783 phosphatidylcholine backbone + 0.0069293 phosphatidylethanolamine backbone + 0.0068571 triglyceride backbone -> lipid backbone | cytoplasm | - | - | -
r_2231: octadecenoate (n-C18:1) transport, cytoplasm-peroxisome | oleate [cytoplasm] -> oleate [peroxisome] | several | - | PXA2 and PXA1 | -
r_2231_REV: octadecenoate (n-C18:1) transport, cytoplasm-peroxisome (reversible) | oleate [peroxisome] -> oleate [cytoplasm] | several | - | PXA2 and PXA1 | -
r_3513: oleate transport, cytoplasm-ER membrane | oleate [cytoplasm] -> oleate [endoplasmic reticulum membrane] | several | - | - | -
r_3513_REV: oleate transport, cytoplasm-ER membrane (reversible) | oleate [endoplasmic reticulum membrane] -> oleate [cytoplasm] | several | - | - | -
r_3574: octadecenoate (n-C18:1) transport, cytoplasm-lipid particle | oleate [cytoplasm] -> oleate [lipid particle] | several | - | - | -
r_3574_REV: octadecenoate (n-C18:1) transport, cytoplasm-lipid particle (reversible) | oleate [lipid particle] -> oleate [cytoplasm] | several | - | - | -
r_4613: oleate transport | oleate [cytoplasm] -> oleate [mitochondrion] | several | - | - | -
r_4613_REV: oleate transport (reversible) | oleate [mitochondrion] -> oleate [cytoplasm] | several | - | - | -
r_2192_REV: octadecenoate (n-C18:1) transport (reversible) | oleate [cytoplasm] -> oleate [extracellular] | several | - | - | -
r_2192: octadecenoate (n-C18:1) transport | oleate [extracellular] -> oleate [cytoplasm] | several | - | - | -
r_3611_REV: oleate transport, cell envelope-cytoplasm (reversible) | oleate [cytoplasm] -> oleate [cell envelope] | several | - | - | -
r_3611: oleate transport, cell envelope-cytoplasm | oleate [cell envelope] -> oleate [cytoplasm] | several | - | - | -
r_4325: Iron sulfur cluster assembly protein 2, mitochondrial (Iron sulfur cluster scaffold protein 2) | S-sulfanyl-[L-cysteine desulfurase] + [disordered-form [Fe-S] cluster scaffold protein] -> S-sulfanyl-[cysteine desulfurase]-[disordered-form scaffold protein] complex | mitochondrion | - | ISU2 or ISU1 | -
r_4400: Maltodextrin glucosidase (maltotriose) | H2O + alpha-maltotriose -> D-glucose + maltose | extracellular | 3.2.1.20 | - | -
r_4420_REV: alpha-glucosidase (reversible) | D-fructose + D-glucose -> H2O + turanose | extracellular | 3.2.1.20 | - | -
r_4420: alpha-glucosidase | H2O + turanose -> D-fructose + D-glucose | extracellular | 3.2.1.20 | - | -
r_1227: maltose transport | H+ [extracellular] + maltose [extracellular] -> H+ [cytoplasm] + maltose [cytoplasm] | several | - | MAL31 or MPH2 or MAL11 or MPH3 | -
r_4460: Pyrophosphate transport in via proton symport | 2 H+ [extracellular] + diphosphate [extracellular] -> diphosphate [cytoplasm] + 2 H+ [cytoplasm] | several | - | - | -
r_4463: AMP transport in/out via proton symport | H+ [extracellular] + AMP [extracellular] -> AMP [cytoplasm] + H+ [cytoplasm] | several | - | - | -
r_4466: CMP transport in/out via proton symport | H+ [extracellular] + CMP [extracellular] -> CMP [cytoplasm] + H+ [cytoplasm] | several | - | - | -
r_4577: Dihydroxy-acid dehydratase, mitochondrial | 3-methyl-2-oxobutanoate -> 3-hydroxy-3-methyl-2-oxobutanoate | cytoplasm | - | - | -
r_4578: Ketol-acid reductoisomerase, mitochondrial | NADPH + 2-acetyllactic acid -> H+ + NADP(+) + 3-hydroxy-3-methyl-2-oxobutanoate | cytoplasm | - | - | -
r_4585: a-galactosidase (stachyose) | H2O + stachyose -> D-galactose + raffinose | cytoplasm | 3.2.1.22 | - | -
r_4169: Probable metabolite transport protein YBR241C | D-galactose [cytoplasm] -> D-galactose [vacuole] | several | - | YBR241C | -
r_4169_REV: Probable metabolite transport protein YBR241C (reversible) | D-galactose [vacuole] -> D-galactose [cytoplasm] | several | - | YBR241C | -
r_4607: phosphate transport | phosphate [cytoplasm] -> phosphate [Golgi] | several | - | - | -
r_4609: UDP transport | UDP [cytoplasm] -> UDP [Golgi] | several | - | - | -
r_4610: UDP transport | UDP [cytoplasm] -> UDP [nucleus] | several | - | - | -
r_4619: ATP transport | ATP [cytoplasm] + ADP [vacuole] -> ADP [cytoplasm] + ATP [vacuole] | several | 2.7.4.6 | - | -
r_4624: ATP transport | ATP [cytoplasm] + ADP [endoplasmic reticulum membrane] -> ADP [cytoplasm] + ATP [endoplasmic reticulum membrane] | several | 2.7.4.6 | - | -
r_4664: Agmatine amidinohydrolase | H2O + agmatine -> putrescine + urea | cytoplasm | 3.5.3.11 | A0A1G4MCM5_LACFM or A0A1G4MI03_LACFM | -
r_1252: putrescine transport | H+ [vacuole] + putrescine [cytoplasm] -> H+ [cytoplasm] + putrescine [vacuole] | several | - | TPO4 | -
r_1252_REV: putrescine transport (reversible) | H+ [cytoplasm] + putrescine [vacuole] -> H+ [vacuole] + putrescine [cytoplasm] | several | - | TPO4 | -
r_1251_REV: putrescine transport (reversible) | H+ [extracellular] + putrescine [cytoplasm] -> H+ [cytoplasm] + putrescine [extracellular] | several | - | TPO4 | -
r_1251: putrescine transport | H+ [cytoplasm] + putrescine [extracellular] -> H+ [extracellular] + putrescine [cytoplasm] | several | - | TPO4 | -
r_4210: urea hydro-lyase (cyanamide-forming) | urea -> H2O + Cyanamide | cytoplasm | 4.2.1.69 | DDI2 | -
r_4210_REV: urea hydro-lyase (cyanamide-forming) (reversible) | H2O + Cyanamide -> urea | cytoplasm | 4.2.1.69 | DDI2 | -
r_4790: Urea amidohydrolase | 2 H+ + H2O + urea -> 2 ammonium + CO2 | cytoplasm | 3.5.1.5 | - | -
r_1273_REV: urea transport (reversible) | 2 H+ [cytoplasm] + urea [cytoplasm] -> 2 H+ [extracellular] + urea [extracellular] | several | - | DUR3 | -
r_1273: urea transport | 2 H+ [extracellular] + urea [extracellular] -> 2 H+ [cytoplasm] + urea [cytoplasm] | several | - | DUR3 | -
r_4681: Estrone 3-sulfate sulfohydrolase | H2O + estrone 3-sulfate -> H+ + sulphate + estrone | cytoplasm | 3.1.6.1, 3.1.6.2 | A0A1G4MIX1_LACFM | -
r_4731: sarcosine:oxygen oxidoreductase (demethylating) | H2O + oxygen + sarcosine -> formaldehyde + hydrogen peroxide + L-glycine | cytoplasm | 1.5.3.1 | A0A1G4MHU0_LACFM or A0A1G4M8L6_LACFM | -
r_4838: salicylate,DH:oxygen oxidoreductase (1-hydroxylating, decarboxylating) | 2 H+ + NADH + oxygen + salicylate -> CO2 + H2O + NAD + catechol | cytoplasm | 1.14.13.1 | A0A1G4MAE8_LACFM | -
r_4920: 4-Carboxymethylenebut-2-en-4-olide lactonohydrolase | H2O + 4-carboxylatomethylenebut-2-en-4-olide -> H+ + maleylacetate | cytoplasm | 3.1.1.45 | - | -
r_4921: 4-carboxymethylenebut-2-en-4-olide lactonohydrolase | H2O + trans-4-carboxymethylenebut-2-en-4-olide -> H+ + maleylacetate | cytoplasm | 3.1.1.45 | - | -
r_4939: 4-Guanidinobutanoate amidinohydrolase | 4-guanidinobutanoic acid + H2O -> gamma-aminobutyrate + urea | cytoplasm | 3.5.3.7 | A0A1G4MCM5_LACFM or A0A1G4MI03_LACFM | -
r_4950: MNXR100447 | ATP [cytoplasm] + glutathione [extracellular] + H2O [cytoplasm] -> ADP [cytoplasm] + glutathione [cytoplasm] + H+ [cytoplasm] + phosphate [cytoplasm] | several | - | STE6 | -
r_4954: R06758 | oxygen + 3-dimethylallyl-4-hydroxyphenylpyruvate -> CO2 + 3-Dimethylallyl-4-hydroxymandelic acid | cytoplasm | - | A0A1G4MC90_LACFM or A0A1G4MI55_LACFM or A0A1G4MEE4_LACFM | -
r_5017: acetone,DPH:oxygen oxidoreductase (methyl acetate-forming) | H+ + NADPH + oxygen + acetone -> H2O + NADP(+) + methyl acetate | cytoplasm | 1.14.13.226 | - | -
r_5142: 2-Carboxy-2,5-dihydro-5-oxofuran-2-acetate lyase (decyclizing) | 2-(carboxymethyl)-5-oxo-2,5-dihydro-2-furoate -> H+ + 3-carboxy-cis,cis-muconate | cytoplasm | 5.5.1.2 | - | -
r_0678: L-aminoadipate-semialdehyde dehydrogenase (NADPH) | ATP + H+ + L-2-aminoadipate + NADPH -> AMP + diphosphate + L-allysine + NADP(+) | cytoplasm | 1.2.1.31, 1.2.1.95, 2.7.8.7 | A0A1G4MBS0_LACFM | -
r_0236: C-3 sterol keto reductase (4-methylzymosterol) | 3-dehydro-4-methylzymosterol + H+ + NADPH -> 4alpha-methylzymosterol + NADP(+) | cytoplasm | 1.1.1.270 | - | -
r_0237: C-3 sterol keto reductase (zymosterol) | H+ + NADPH + zymosterol intermediate 2 -> NADP(+) + zymosterol | cytoplasm | 1.1.1.270 | - | -
r_3553: zymosterol transport, cytoplasm-ER membrane | zymosterol [cytoplasm] -> zymosterol [endoplasmic reticulum membrane] | several | - | - | -
r_3720: zymosterol transport, ER membrane-lipid particle | zymosterol [endoplasmic reticulum membrane] -> zymosterol [lipid particle] | several | - | - | -
r_3720_REV: zymosterol transport, ER membrane-lipid particle (reversible) | zymosterol [lipid particle] -> zymosterol [endoplasmic reticulum membrane] | several | - | - | -
r_3553_REV: zymosterol transport, cytoplasm-ER membrane (reversible) | zymosterol [endoplasmic reticulum membrane] -> zymosterol [cytoplasm] | several | - | - | -
r_2107_REV: zymosterol transport (reversible) | zymosterol [cytoplasm] -> zymosterol [cell envelope] | several | - | PDR11 or AUS1 | -
r_2107: zymosterol transport | zymosterol [cell envelope] -> zymosterol [cytoplasm] | several | - | PDR11 or AUS1 | -
r_1278_REV: zymosterol transport (reversible) | zymosterol [cell envelope] -> zymosterol [extracellular] | several | - | PDR11 or AUS1 | -
r_1278: zymosterol transport | zymosterol [extracellular] -> zymosterol [cell envelope] | several | - | PDR11 or AUS1 | -
r_0226: ATP synthase | ADP [mitochondrion] + 3 H+ [cytoplasm] + phosphate [mitochondrion] -> ATP [mitochondrion] + 2 H+ [mitochondrion] + H2O [mitochondrion] | several | 3.6.3.14 | - | -
r_1110_REV: ADP/ATP transporter (reversible) | ADP [mitochondrion] + ATP [cytoplasm] -> ADP [cytoplasm] + ATP [mitochondrion] | several | - | PET9 or AAC3 | -
r_1115_REV: ammonia transport (reversible) | ammonium [cytoplasm] -> ammonium [extracellular] | several | - | ATO3 or MEP1 or MEP2 or MEP3 | -
r_1244_REV: phosphate transport (reversible) | H+ [cytoplasm] + phosphate [cytoplasm] -> H+ [extracellular] + phosphate [extracellular] | several | - | PHO89 or PHO87 or PHO90 or PHO84 or PHO91 | -
r_1258_REV: sodium proton antiporter (reversible) | H+ [cytoplasm] + sodium [extracellular] -> H+ [extracellular] + sodium [cytoplasm] | several | - | NHX1 or NHA1 | -
r_1277_REV: water diffusion (reversible) | H2O [cytoplasm] -> H2O [extracellular] | several | - | AQY1 | -
r_1644_REV: ADP transport (reversible) | ADP [nucleus] -> ADP [cytoplasm] | several | - | - | -
r_1645_REV: ADP transport (reversible) | ADP [endoplasmic reticulum] -> ADP [cytoplasm] | several | - | - | -
r_1656_REV: AMP transport (reversible) | AMP [cytoplasm] -> AMP [nucleus] | several | - | - | -
r_1660_REV: ATP diffusion (reversible) | ATP [nucleus] -> ATP [cytoplasm] | several | - | - | -
r_1661_REV: ATP transport (reversible) | ATP [endoplasmic reticulum] -> ATP [cytoplasm] | several | - | - | -
r_1691_REV: CO2 transport (reversible) | CO2 [endoplasmic reticulum] -> CO2 [cytoplasm] | several | - | - | -
r_1694_REV: CO2 transport (reversible) | CO2 [cytoplasm] -> CO2 [nucleus] | several | - | - | -
r_1695_REV: CO2 transport (reversible) | CO2 [peroxisome] -> CO2 [cytoplasm] | several | - | - | -
r_1696_REV: CO2 transport (reversible) | CO2 [mitochondrion] -> CO2 [cytoplasm] | several | - | - | -
r_1697_REV: CO2 transport (reversible) | CO2 [extracellular] -> CO2 [cytoplasm] | several | - | - | -
r_1698_REV: coenzyme A transport (reversible) | CoA [endoplasmic reticulum] -> CoA [cytoplasm] | several | - | - | -
r_1699_REV: coenzyme A transport (reversible) | CoA [nucleus] -> CoA [cytoplasm] | several | - | - | -
r_1700_REV: coenzyme A transport (reversible) | CoA [cytoplasm] -> CoA [peroxisome] | several | - | - | -